Organism: Kribbella albertanoniae. Proteins placed by automatic annotation (unreviewed entries).

Member: coproporphyrinogen III oxidase (coproporphyrin-forming) (EC 1.3.3.15). Genes: hemG (E1261_17575, A0A4R4Q1Z3)
  coproporphyrinogen III + 3 O2 = coproporphyrin III + 3 H2O2 [RHEA:43436]
Member: coproporphyrin ferrochelatase (EC 4.99.1.9). Genes: cpfC (E1261_12305, A0A4R4Q7E7)
  Fe-coproporphyrin III + 2 H(+) = coproporphyrin III + Fe(2+) [RHEA:49572]

Pathway: protoheme biosynthesis (porphyrin-containing compound metabolism) in Kribbella albertanoniae.
